Organism: Beta vulgaris subsp. vulgaris
Source: MapMan bin assignment (MapMan store resource 534)

Genes assigned to this bin (1):
- bv1_016650_zdjm

MapMan bin: Secondary metabolism > terpenoids > methylerythritol phosphate (MEP) pathway > 1-deoxy-d-xylulose 5-phosphate import > D-xylulose 5-phosphate transporter
Identifier: 9.1.2.1.2
Parent bin: Secondary metabolism > terpenoids > methylerythritol phosphate (MEP) pathway > 1-deoxy-d-xylulose 5-phosphate import
